NAD(+) biosynthesis in Pseudochrobactrum saccharolyticum

Class: Cofactor biosynthesis. Proteins placed by automatic annotation (unreviewed entries).

Sub-pathway: iminoaspartate from L-aspartate (oxidase route)
Step 1 of 1: L-aspartate oxidase (EC 1.4.3.16). Genes: HNQ68_003203 (A0A7W8EPI6)
  L-aspartate + O2 = iminosuccinate + H2O2 [RHEA:25876]

Sub-pathway: nicotinate D-ribonucleotide from nicotinate
Step 1 of 1: nicotinate phosphoribosyltransferase (EC 6.3.4.21). Genes: pncB (HNQ68_000747, A0A7W8AJ44)
  5-phospho-alpha-D-ribose 1-diphosphate + nicotinate + ATP + H2O = nicotinate beta-D-ribonucleotide + ADP + phosphate + diphosphate [RHEA:36163]

Sub-pathway: quinolinate from iminoaspartate
Step 1 of 1: quinolinate synthase (EC 2.5.1.72). Genes: nadA (HNQ68_003202, A0A7W8EQU4)
  iminosuccinate + dihydroxyacetone phosphate = quinolinate + phosphate + 2 H2O + H(+) [RHEA:25888]

Sub-pathway: nicotinate D-ribonucleotide from quinolinate
Step 1 of 1: nicotinate-nucleotide diphosphorylase (carboxylating) (EC 2.4.2.19). Genes: HNQ68_003204 (A0A7W8ER64)
  nicotinate beta-D-ribonucleotide + CO2 + diphosphate = quinolinate + 5-phospho-alpha-D-ribose 1-diphosphate + 2 H(+) [RHEA:12733]

Sub-pathway: deamido-NAD(+) from nicotinate D-ribonucleotide
Step 1 of 1: nicotinate-nucleotide adenylyltransferase (EC 2.7.7.18). Genes: nadD (HNQ68_003136, A0A7W8EQS1)
  nicotinate beta-D-ribonucleotide + ATP + H(+) = deamido-NAD(+) + diphosphate [RHEA:22860]

Sub-pathway: NAD(+) from deamido-NAD(+) (L-Gln route)
Step 1 of 1: NAD(+) synthase (glutamine-hydrolyzing) (EC 6.3.5.1). Genes: nadE (HNQ68_001240, A0A7W8AK25)
  deamido-NAD(+) + L-glutamine + ATP + H2O = L-glutamate + AMP + diphosphate + NAD(+) + H(+) [RHEA:24384]

Sub-pathway: NAD(+) from deamido-NAD(+) (ammonia route)
Step 1 of 1: NAD(+) synthase (EC 6.3.1.5). Genes: nadE (HNQ68_002672, A0A7W8AKL5)
  deamido-NAD(+) + NH4(+) + ATP = AMP + diphosphate + NAD(+) + H(+) [RHEA:21188]
